Secondary metabolism > terpenoids > terpene biosynthesis > triterpenoid synthase
Quercus lobata, MapMan bin assignment (PLAZA 5.0)

Identifier: 9.1.4.3
Parent bin: Secondary metabolism > terpenoids > terpene biosynthesis

Genes assigned to this bin (35):
- QL05p086964
- LOC115991778 (cycloartenol synthase-like)
- LOC115966272 (lupeol synthase-like)
- QL08p016756
- QL05p066118
- QL05p086035
- QL11p008185
- LOC115967540 (lupeol synthase-like)
- QL11p008196
- QL11p008354
- LOC115993103 (beta-amyrin synthase-like)
- QL08p018961
- QL05p087016
- QL05p084255
- QL05p071071
- QL11p008332
- LOC115967925 (cycloartenol synthase 2)
- QL08p016726
- LOC115989781 (beta-amyrin synthase-like)
- QL08p018965
- QL11p008473
- QL11p008344
- LOC115969538 (lupeol synthase)
- LOC115989786 (beta-amyrin synthase-like)
- LOC115989778 (beta-amyrin synthase)
- QL11p008205
- QL05p084194
- LOC115992905 (beta-amyrin synthase-like)
- QL10p032941
- QL05p004561
- QL05p065908
- QL11p008449
- LOC115988421 (beta-amyrin synthase-like)
- LOC115989780 (beta-amyrin synthase-like)
- QL05p066125
